Isopentenyl diphosphate biosynthesis via mevalonate pathway in Caldithrix abyssi DSM 13497

Class: Isoprenoid biosynthesis. Proteins placed by automatic annotation (unreviewed entries).

Member: hydroxymethylglutaryl-CoA reductase (EC 1.1.1.88). Genes: Calab_1281 (H1XYN7)
  (R)-mevalonate + 2 NAD(+) + CoA = (3S)-3-hydroxy-3-methylglutaryl-CoA + 2 NADH + 2 H(+) [RHEA:14833]
Other members. Genes: Calab_1280 (H1XYN6)
